One subsystem of EMBL GEMs Crenothrix polyspora, a genome-scale metabolic model of Crenothrix polyspora: 40 reactions and 25 genes.
The model file names no subsystems; reactions are grouped by the subsystem or pathway that their identifiers have in BiGG, VMH, KEGG or MetaCyc, so a group may be only a fragment of its pathway.

reaction | equation | compartment | EC | gene rule | PMID
2 Phosphoglycolate transport inout via proton symport | H+ [extracellular space] + 2-Phosphoglycolate [extracellular space] <=> 2-Phosphoglycolate [cytosol] + H+ [cytosol] | several | - | - | -
Agmatine/putrescine antiporter (periplasm) | Putrescine [cytosol] + Agmatine [periplasm] <=> Agmatine [cytosol] + Putrescine [periplasm] | several | - | - | -
L aspartate reversible transport via proton symport | L-Aspartate [extracellular space] + H+ [extracellular space] <=> L-Aspartate [cytosol] + H+ [cytosol] | several | - | WP_087142960.1 | -
Calcium efflux  via ABC system | ATP [cytosol] + Calcium [cytosol] + H2O [cytosol] => ADP [cytosol] + H+ [cytosol] + Phosphate [cytosol] + Calcium [extracellular space] | several | 3.6.3, 3.6.3.8 | WP_087142760.1 | -
Cadmium transport out via ABC system | ATP [cytosol] + Cadmium [cytosol] + H2O [cytosol] => ADP [cytosol] + H+ [cytosol] + Phosphate [cytosol] + Cadmium [extracellular space] | several | 3.6.3.46 | WP_087142392.1 or WP_087145059.1 | -
Oligo-cellulose (6) transport via ABC system | ATP [cytosol] + H2O [cytosol] + Cellulose (n=6 repeating units) [extracellular space] => ADP [cytosol] + H+ [cytosol] + Phosphate [cytosol] + Cellulose (n=6 repeating units) [cytosol] | several | - | - | -
Cobalt (Co+2) transport via diffusion (extracellular to cytoplasm) | Co2+ [cytosol] <=> Co2+ [extracellular space] | several | - | WP_087142367.1 | -
Copper export via ATPase | ATP [cytosol] + Cu2+ [cytosol] + H2O [cytosol] => ADP [cytosol] + H+ [cytosol] + Phosphate [cytosol] + Cu2+ [extracellular space] | several | 3.6.3.4 | WP_087144490.1 or WP_087145059.1 or WP_087145076.1 | -
D-alanine transport via proton symport | D-Alanine [extracellular space] + H+ [extracellular space] <=> D-Alanine [cytosol] + H+ [cytosol] | several | - | WP_087143088.1 | -
Dodecanoate transport via proton symport | Dodecanoate (n-C12:0) [periplasm] + H+ [periplasm] => Dodecanoate (n-C12:0) [cytosol] + H+ [cytosol] | several | - | - | -
Dihydroxyacetone transport via facilitated diffusion | Dihydroxyacetone [extracellular space] <=> Dihydroxyacetone [cytosol] | several | - | - | -
D-serine transport via proton symport | H+ [extracellular space] + D-Serine [extracellular space] <=> H+ [cytosol] + D-Serine [cytosol] | several | - | WP_087143088.1 | -
Iron (II) transport via ABC system | ATP [cytosol] + H2O [cytosol] + Fe2+ [extracellular space] => ADP [cytosol] + Fe2+ [cytosol] + H+ [cytosol] + Phosphate [cytosol] | several | - | WP_087143079.1 | -
Fumarate reversible transport via symport | Fumarate [extracellular space] + H+ [extracellular space] <=> Fumarate [cytosol] + H+ [cytosol] | several | - | WP_087142960.1 | -
Glucose-6-phosphate transport via phosphate antiport | 2 Phosphate [cytosol] + D-Glucose 6-phosphate [extracellular space] => D-Glucose 6-phosphate [cytosol] + 2 Phosphate [extracellular space] | several | - | WP_087144334.1 | -
L glutamate transport via proton symport  reversible | L-Glutamate [extracellular space] + H+ [extracellular space] <=> L-Glutamate [cytosol] + H+ [cytosol] | several | - | WP_087142324.1 or WP_087142960.1 | -
Na+/glutamate symport | L-Glutamate [extracellular space] + Sodium [extracellular space] => L-Glutamate [cytosol] + Sodium [cytosol] | several | - | WP_087142960.1 | -
Glycine betaine transport via proton symport, reversible | Glycine betaine [extracellular space] + H+ [extracellular space] <=> Glycine betaine [cytosol] + H+ [cytosol] | several | - | - | -
Hexadecanoate transport via proton symport | H+ [periplasm] + Hexadecanoate (n-C16:0) [periplasm] => H+ [cytosol] + Hexadecanoate (n-C16:0) [cytosol] | several | - | WP_087144006.1 | -
Ydroxyphenylacetate transport in via proton symporter | H+ [extracellular space] + 4-Hydroxyphenylacetate [extracellular space] <=> H+ [cytosol] + 4-Hydroxyphenylacetate [cytosol] | several | - | WP_087143248.1 | -
L malate reversible transport via proton symport | H+ [extracellular space] + L-Malate [extracellular space] <=> H+ [cytosol] + L-Malate [cytosol] | several | - | WP_087142960.1 | -
Maltose transport via ABC system | ATP [cytosol] + H2O [cytosol] + Maltose [extracellular space] => ADP [cytosol] + H+ [cytosol] + Maltose [cytosol] + Phosphate [cytosol] | several | 3.6.3.19 | - | -
MAN1P transport inout via proton symport | H+ [extracellular space] + D-Mannose 1-phosphate [extracellular space] <=> H+ [cytosol] + D-Mannose 1-phosphate [cytosol] | several | - | - | -
Mannotriose transport via ABC transporter | ATP [cytosol] + H2O [cytosol] + Mannotriose (beta-1,4) [extracellular space] => ADP [cytosol] + H+ [cytosol] + Phosphate [cytosol] + Mannotriose (beta-1,4) [cytosol] | several | - | - | -
L-methionine transport via ABC system | ATP [cytosol] + H2O [cytosol] + L-Methionine [extracellular space] => ADP [cytosol] + H+ [cytosol] + L-Methionine [cytosol] + Phosphate [cytosol] | several | - | - | -
Magnesium transport via ABC system | ATP [cytosol] + H2O [cytosol] + Magnesium [extracellular space] => ADP [cytosol] + H+ [cytosol] + Magnesium [cytosol] + Phosphate [cytosol] | several | 3.6.3.2 | WP_087145315.1 | -
Magnesium transport in/out via permease (no H+) | Magnesium [extracellular space] => Magnesium [cytosol] | several | - | WP_087142367.1 or WP_087144433.1 | -
NADH: quinone oxidoreductas, NQR-type | 4 H+ [cytosol] + Sodium [cytosol] + NADH [cytosol] + Ubiquinone-8 [cytosol] => NAD+ [cytosol] + Ubiquinol-8 [cytosol] + 3 H+ [periplasm] + Sodium [periplasm] | several | - | WP_087142170.1 and WP_087142171.1 and WP_087142172.1 and WP_087142173.1 and WP_087142174.1 and WP_087142175.1 | -
Ammonia ireversible transport (periplasm) | H+ [periplasm] + Ammonium [periplasm] => H+ [cytosol] + Ammonium [cytosol] | several | - | WP_087145327.1 | -
Nickel transport via ABC system | ATP [cytosol] + H2O [cytosol] + Nickel [extracellular space] => ADP [cytosol] + H+ [cytosol] + Nickel [cytosol] + Phosphate [cytosol] | several | 3.6.3.24 | - | -
O-antigen unit (O5) translocase | H+ [periplasm] + Undecaprenyl diphosphate galactose-rhamnose-mannose-abequose-acetyl [cytosol] => H+ [cytosol] + Undecaprenyl diphosphate galactose-rhamnose-mannose-abequose-acetyl [periplasm] | several | - | - | -
O-antigen unit (O5) translocase | Undecaprenyl diphosphate galactose-rhamnose-mannose-abequose-acetyl [periplasm] => Undecaprenyl diphosphate galactose-rhamnose-mannose-abequose-acetyl [extracellular space] | several | - | - | -
Octadecanoate transport via proton symport | H+ [periplasm] + Octadecanoate (n-C18:0) [periplasm] => H+ [cytosol] + Octadecanoate (n-C18:0) [cytosol] | several | - | WP_087142301.1 | -
Octadecenoate transport via proton symport | H+ [periplasm] + Octadecenoate (n-C18:1) [periplasm] => H+ [cytosol] + Octadecenoate (n-C18:1) [cytosol] | several | - | WP_087142301.1 | -
PACt2r | H+ [extracellular space] + Phenylacetic acid [extracellular space] <=> H+ [cytosol] + Phenylacetic acid [cytosol] | several | - | - | -
Sulfate transport in via proton symport | H+ [extracellular space] + Sulfate [extracellular space] => H+ [cytosol] + Sulfate [cytosol] | several | - | WP_087143060.1 or WP_087144598.1 | -
Sulfur diffusion | Sulfur [extracellular space] <=> Sulfur [cytosol] | several | - | none (spontaneous) | -
Sulfate transport via ABC system | ATP [cytosol] + H2O [cytosol] + Sulfate [extracellular space] => ADP [cytosol] + H+ [cytosol] + Phosphate [cytosol] + Sulfate [cytosol] | several | 3.6.3.25 | WP_087143060.1 | -
Thymine transport inout via proton symport | H+ [extracellular space] + Thymine [extracellular space] <=> H+ [cytosol] + Thymine [cytosol] | several | - | - | -
Thiosulfate transport via ABC system | ATP [cytosol] + H2O [cytosol] + Thiosulfate [extracellular space] => ADP [cytosol] + H+ [cytosol] + Phosphate [cytosol] + Thiosulfate [cytosol] | several | 3.6.3.25 | WP_087143060.1 | -

Genes: WP_087142960.1, WP_087142760.1, WP_087142392.1, WP_087145059.1, WP_087142367.1, WP_087144490.1, WP_087145076.1, WP_087143088.1, WP_087143079.1, WP_087144334.1, WP_087142324.1, WP_087144006.1, WP_087143248.1, WP_087145315.1, WP_087144433.1, WP_087142170.1, WP_087142171.1, WP_087142172.1, WP_087142173.1, WP_087142174.1, WP_087142175.1, WP_087145327.1, WP_087142301.1, WP_087143060.1, WP_087144598.1

Subsystem: Transport